Organism: Trichoderma guizhouense. Proteins placed by automatic annotation (unreviewed entries).

Other members. Genes: A0O28_0054810 (A0A1T3C5N7)

Pathway: L-alanine degradation via transaminase pathway (amino-acid degradation) in Trichoderma guizhouense.
